IMP biosynthesis via de novo pathway in Halomonas urmiana

Class: Purine metabolism. Proteins placed by automatic annotation (unreviewed entries).

Sub-pathway: IMP from 5-formamido-1-(5-phospho-D-ribosyl)imidazole-4-carboxamide
Step 1 of 1: IMP cyclohydrolase (EC 3.5.4.10); phosphoribosylaminoimidazolecarboxamide formyltransferase (EC 2.1.2.3). Genes: purH (FEI13_04145, A0A5R8MKJ1)
  IMP + H2O = 5-formamido-1-(5-phospho-D-ribosyl)imidazole-4-carboxamide [RHEA:18445]
  (6R)-10-formyltetrahydrofolate + 5-amino-1-(5-phospho-beta-D-ribosyl)imidazole-4-carboxamide = 5-formamido-1-(5-phospho-D-ribosyl)imidazole-4-carboxamide + (6S)-5,6,7,8-tetrahydrofolate [RHEA:22192]

Sub-pathway: N(1)-(5-phospho-D-ribosyl)glycinamide from 5-phospho-alpha-D-ribose 1-diphosphate
Step 1 of 2: amidophosphoribosyltransferase (EC 2.4.2.14). Genes: purF (FEI13_12920, A0A5R8MEW7)
  5-phospho-beta-D-ribosylamine + L-glutamate + diphosphate = 5-phospho-alpha-D-ribose 1-diphosphate + L-glutamine + H2O [RHEA:14905]
Step 2 of 2: phosphoribosylamine--glycine ligase (EC 6.3.4.13). Genes: purD (FEI13_07865, A0A5R8MI33)
  5-phospho-beta-D-ribosylamine + glycine + ATP = N(1)-(5-phospho-beta-D-ribosyl)glycinamide + ADP + phosphate + H(+) [RHEA:17453]

Sub-pathway: N(2)-formyl-N(1)-(5-phospho-D-ribosyl)glycinamide from N(1)-(5-phospho-D-ribosyl)glycinamide (10-formyl THF route)
Step 1 of 1: phosphoribosylglycinamide formyltransferase 1 (EC 2.1.2.2). Genes: purN (FEI13_16550, A0A5R8MBN2)
  N(1)-(5-phospho-beta-D-ribosyl)glycinamide + (6R)-10-formyltetrahydrofolate = N(2)-formyl-N(1)-(5-phospho-beta-D-ribosyl)glycinamide + (6S)-5,6,7,8-tetrahydrofolate + H(+) [RHEA:15053]

Sub-pathway: 5-amino-1-(5-phospho-D-ribosyl)imidazole from N(2)-formyl-N(1)-(5-phospho-D-ribosyl)glycinamide
Step 1 of 2: phosphoribosylformylglycinamidine synthase (EC 6.3.5.3). Genes: purL (FEI13_09705, A0A5R8MJB4)
  N(2)-formyl-N(1)-(5-phospho-beta-D-ribosyl)glycinamide + L-glutamine + ATP + H2O = 2-formamido-N(1)-(5-O-phospho-beta-D-ribosyl)acetamidine + L-glutamate + ADP + phosphate + H(+) [RHEA:17129]
Step 2 of 2: phosphoribosylformylglycinamidine cyclo-ligase (EC 6.3.3.1). Genes: purM (FEI13_16555, A0A5R8M9K9)
  2-formamido-N(1)-(5-O-phospho-beta-D-ribosyl)acetamidine + ATP = 5-amino-1-(5-phospho-beta-D-ribosyl)imidazole + ADP + phosphate + H(+) [RHEA:23032]

Sub-pathway: 5-amino-1-(5-phospho-D-ribosyl)imidazole-4-carboxylate from 5-amino-1-(5-phospho-D-ribosyl)imidazole (N5-CAIR route)
Step 1 of 2: 5-(carboxyamino)imidazole ribonucleotide synthase (EC 6.3.4.18). Genes: purK (FEI13_13880, A0A5R8ME82)
  5-amino-1-(5-phospho-beta-D-ribosyl)imidazole + hydrogencarbonate + ATP = 5-carboxyamino-1-(5-phospho-D-ribosyl)imidazole + ADP + phosphate + 2 H(+) [RHEA:19317]
Step 2 of 2: 5-(carboxyamino)imidazole ribonucleotide mutase (EC 5.4.99.18). Genes: purE (FEI13_13885, A0A5R8MED9)
  5-carboxyamino-1-(5-phospho-D-ribosyl)imidazole + H(+) = 5-amino-1-(5-phospho-D-ribosyl)imidazole-4-carboxylate [RHEA:13193]

Sub-pathway: 5-amino-1-(5-phospho-D-ribosyl)imidazole-4-carboxamide from 5-amino-1-(5-phospho-D-ribosyl)imidazole-4-carboxylate
Step 1 of 2: phosphoribosylaminoimidazolesuccinocarboxamide synthase (EC 6.3.2.6). Genes: purC (FEI13_09790, A0A5R8MGW8)
  5-amino-1-(5-phospho-D-ribosyl)imidazole-4-carboxylate + L-aspartate + ATP = (2S)-2-[5-amino-1-(5-phospho-beta-D-ribosyl)imidazole-4-carboxamido]succinate + ADP + phosphate + 2 H(+) [RHEA:22628]
Step 2 of 2: adenylosuccinate lyase (EC 4.3.2.2). Genes: purB (FEI13_06450, A0A5R8MJ81)
  N(6)-(1,2-dicarboxyethyl)-AMP = fumarate + AMP [RHEA:16853]
  (2S)-2-[5-amino-1-(5-phospho-beta-D-ribosyl)imidazole-4-carboxamido]succinate = 5-amino-1-(5-phospho-beta-D-ribosyl)imidazole-4-carboxamide + fumarate [RHEA:23920]

Sub-pathway: formate from 10-formyl-5,6,7,8-tetrahydrofolate
Step 1 of 1: formyltetrahydrofolate deformylase (EC 3.5.1.10). Genes: purU (FEI13_15765, A0A5R8MD14), purU (FEI13_05050, A0A5R8MJP8), purU (FEI13_02750, A0A5R8MLV7)
  (6R)-10-formyltetrahydrofolate + H2O = (6S)-5,6,7,8-tetrahydrofolate + formate + H(+) [RHEA:19833]
